Gut microbiome atlas model msp_1030: Arginine and proline metabolism
Organism: unclassified Oscillospiraceae (metagenomic species pangenome msp_1030)
19 reactions.
The model file names no subsystems; reactions are grouped by the subsystem or pathway that their identifiers have in BiGG, VMH, KEGG or MetaCyc, so a group may be only a fragment of its pathway.

1. Agmatine amidinohydrolase (rxn00858), EC 3.5.3.11
   H2O + Agmatine → Urea + Putrescine  (cytosol)

2. Urea:carbon-dioxide ligase (ADP-forming) (rxn00560), EC 6.3.4.6
   ATP + Urea + H2CO3 → ADP + Phosphate + H+ + Allophanate  (cytosol)

3. Acetyl-CoA:alkane-alpha,omega-diamine N-acetyltransferase (rxn00855), EC 2.3.1.57
   Acetyl-CoA + Putrescine → CoA + H+ + N-Acetylputrescine  (cytosol)

4. putrescine:2-oxoglutarate aminotransferase (rxn00856), EC 2.6.1.29, 2.6.1.82
   2-Oxoglutarate + Putrescine ⇌ L-Glutamate + 4-Aminobutanal  (cytosol)

5. Acetyl-CoA:L-glutamate N-acetyltransferase (rxn00192), EC 2.3.1.1
   Acetyl-CoA + L-Glutamate → CoA + H+ + N-Acetyl-L-glutamate  (cytosol)

6. N2-Acetyl-L-ornithine:L-glutamate N-acetyltransferase (rxn01636), EC 2.3.1.35
   L-Glutamate + N-Acetylornithine ⇌ Ornithine + N-Acetyl-L-glutamate  (cytosol)

7. L-Ornithine carboxy-lyase (rxn00470), EC 4.1.1.17
   Ornithine + H+ → CO2 + Putrescine  (cytosol)

8. Carbamoyl-phosphate:L-ornithine carbamoyltransferase (rxn01019), EC 2.1.3.3
   Ornithine + Carbamoylphosphate → Phosphate + 2 H+ + Citrulline  (cytosol)

9. ATP:N-acetyl-L-glutamate 5-phosphotransferase (rxn01917), EC 2.7.2.8
   ATP + H+ + N-Acetyl-L-glutamate ⇌ ADP + n-acetylglutamyl-phosphate  (cytosol)

10. N-Acetyl-L-glutamate-5-semialdehyde:NADP+ 5-oxidoreductase (rxn02465), EC 1.2.1.38
   NADP + Phosphate + 2-Acetamido-5-oxopentanoate ⇌ NADPH + n-acetylglutamyl-phosphate  (cytosol)

11. N2-Acetyl-L-ornithine:2-oxoglutarate aminotransferase (rxn01637), EC 2.6.1.11
   2-Oxoglutarate + N-Acetylornithine ⇌ L-Glutamate + 2-Acetamido-5-oxopentanoate  (cytosol)

12. 4-Aminobutyraldehyde:NAD+ oxidoreductase (rxn01459), EC 1.2.1.3
   H2O + NADP + 4-Aminobutanal → NADPH + 2 H+ + GABA  (cytosol)

13. 4-aminobutanal:NAD+ 1-oxidoreductase (rxn01851), EC 1.2.1.19, 1.2.1.3
   H2O + NAD + 4-Aminobutanal → NADH + 2 H+ + GABA  (cytosol)

14. Creatinine amidohydrolase (rxn01374), EC 3.5.2.10
   H2O + Creatinine → Creatine  (cytosol)

15. 4-Guanidinobutanamide amidohydrolase (rxn02275), EC 3.5.1.4
   H2O + 4-Guanidinobutanamide → NH3 + 4-Guanidinobutanoate  (cytosol)

16. N-Methylimidazolidine-2,4-dione amidohydrolase (ATP-hydrolysing) (rxn02281), EC 3.5.2.14
   2 H2O + ATP + N-Methylhydantoin → ADP + Phosphate + 2 H+ + N-Carbamoylsarcosine  (cytosol)

17. N4-Acetylaminobutanal:NAD+ oxidoreductase (rxn03423), EC 1.2.1.3
   H2O + NAD + N4-Acetylaminobutanal → NADH + 2 H+ + 4-Acetamidobutanoate  (cytosol)

18. carbamoyl-phosphate:N2-acetyl-L-ornithine carbamoyltransferase (rxn05012), EC 2.1.3.9
   Carbamoylphosphate + N-Acetylornithine → Phosphate + 2 H+ + N-Acetyl-L-citrulline  (cytosol)

19. rxn05124, EC 1.4.3.-
   H2O + O2 + gamma-L-Glutamylputrescine → NH3 + H2O2 + gamma-glutamyl-gamma-butyraldehyde  (cytosol)